Urea cycle in Salsuginibacillus halophilus

Class: Nitrogen metabolism. Proteins placed by automatic annotation (unreviewed entries).

Sub-pathway: L-ornithine and urea from L-arginine
Step 1 of 1: arginase (EC 3.5.3.1). Genes: B0H94_11630 (A0A2P8H7W6)
  L-arginine + H2O = urea + L-ornithine [RHEA:20569]
